# Chloroalkane and chloroalkene degradation - Marivirga harenae
KEGG pathway mhaa00625
Organism: Marivirga harenae (Prokaryotes > Bacteria > Bacteroidota > Marivirga)
Derived from the reference map by orthology, which does not show that the pathway is active here.
Class: Metabolism > Xenobiotics biodegradation and metabolism

Reactions:
Chloroacetaldehyde => Chloroacetic acid. Chloroacetaldehyde + NAD+ + H2O <=> Chloroacetic acid + NADH + H+ (R05286, EC 1.2.1.3). Catalysed by aldehyde dehydrogenase (NAD+): Q3Y49_04555.
trans-3-Chloro-2-propene-1-ol => trans-3-Chloroallyl aldehyde. trans-3-Chloro-2-propene-1-ol + NAD+ <=> trans-3-Chloroallyl aldehyde + NADH + H+ (R05233, EC 1.1.1.1). Catalysed by alcohol dehydrogenase: Q3Y49_14300.
trans-3-Chloroallyl aldehyde => trans-3-Chloroacrylic acid. trans-3-Chloroallyl aldehyde + H2O <=> trans-3-Chloroacrylic acid + 2 H+ (R05237, EC 1.2.1.3). Catalysed by aldehyde dehydrogenase (NAD+): Q3Y49_04555.
cis-3-Chloro-2-propene-1-ol => cis-3-Chloroallyl aldehyde. cis-3-Chloro-2-propene-1-ol + NAD+ <=> cis-3-Chloroallyl aldehyde + NADH + H+ (R05234, EC 1.1.1.1). Catalysed by alcohol dehydrogenase: Q3Y49_14300.
cis-3-Chloroallyl aldehyde => cis-3-Chloroacrylic acid. cis-3-Chloroallyl aldehyde + H2O <=> cis-3-Chloroacrylic acid + 2 H+ (R05238, EC 1.2.1.3). Catalysed by aldehyde dehydrogenase (NAD+): Q3Y49_04555.
